L-lysine biosynthesis via AAA pathway in Caulochytrium protostelioides

Class: Amino-acid biosynthesis. Proteins placed by automatic annotation (unreviewed entries).

Sub-pathway: L-alpha-aminoadipate from 2-oxoglutarate
Step 1 of 5: homocitrate synthase (EC 2.3.3.14). Genes: CXG81DRAFT_30385 (A0A4P9WZ22)
  acetyl-CoA + 2-oxoglutarate + H2O = (2R)-homocitrate + CoA + H(+) [RHEA:12929]
Step 3 of 5: homoaconitate hydratase (EC 4.2.1.36). Genes: CXG81DRAFT_5533 (A0A4P9X1A6)
  (2R,3S)-homoisocitrate = cis-homoaconitate + H2O [RHEA:15485]

Sub-pathway: L-lysine from L-alpha-aminoadipate (fungal route)
Step 3 of 3: saccharopine dehydrogenase (NAD(+), L-lysine-forming) (EC 1.5.1.7). Genes: CXG81DRAFT_27145 (A0A4P9WWG0)
  L-saccharopine + NAD(+) + H2O = L-lysine + 2-oxoglutarate + NADH + H(+) [RHEA:12440]
